Organism: Physcomitrium patens
Source: MapMan bin assignment (MapMan store resource 542)

CRS2-CAF complexes (3):
pp3c20_21780v3.1, pp3c8_14060v3.1, pp3c23_16010v3.1

Subgroup 3 (2):
pp3c12_15870v3.1, pp3c13_17270v3.1

Subgroup 5 (1):
pp3c1_22260v3.1

MapMan bin: RNA processing > organelle machinery > pre-RNA splicing > plastidial RNA splicing > CFM-type splicing factor families
Identifier: 16.6.1.1.1
Parent bin: RNA processing > organelle machinery > pre-RNA splicing > plastidial RNA splicing
Child terms with annotated genes: RNA processing > organelle machinery > pre-RNA splicing > plastidial RNA splicing > CFM-type splicing factor families > CRS2-CAF splicing factor complexes (3); RNA processing > organelle machinery > pre-RNA splicing > plastidial RNA splicing > CFM-type splicing factor families > splicing factor (CFM2) (2); RNA processing > organelle machinery > pre-RNA splicing > plastidial RNA splicing > CFM-type splicing factor families > splicing factor (CFM4) (1)
